Organism: Phytoactinopolyspora alkaliphila. Proteins placed by automatic annotation (unreviewed entries).

Sub-pathway: 2-hydroxy-3-oxobutyl phosphate from D-ribulose 5-phosphate
Step 1 of 1: 3,4-dihydroxy-2-butanone-4-phosphate synthase (EC 4.1.99.12); GTP cyclohydrolase II (EC 3.5.4.25). Genes: ribBA (G1H11_01470, A0A6N9YG94)
  D-ribulose 5-phosphate = (2S)-2-hydroxy-3-oxobutyl phosphate + formate + H(+) [RHEA:18457]
  GTP + 4 H2O = 2,5-diamino-6-hydroxy-4-(5-phosphoribosylamino)-pyrimidine + formate + 2 phosphate + 3 H(+) [RHEA:23704]

Sub-pathway: 5-amino-6-(D-ribitylamino)uracil from GTP
Step 2 of 4: diaminohydroxyphosphoribosylaminopyrimidine deaminase (EC 3.5.4.26); 5-amino-6-(5-phosphoribosylamino)uracil reductase (EC 1.1.1.193). Genes: ribD (G1H11_01460, A0A6N9YGB8)
  2,5-diamino-6-hydroxy-4-(5-phosphoribosylamino)-pyrimidine + H2O + H(+) = 5-amino-6-(5-phospho-D-ribosylamino)uracil + NH4(+) [RHEA:21868]
  5-amino-6-(5-phospho-D-ribitylamino)uracil + NADP(+) = 5-amino-6-(5-phospho-D-ribosylamino)uracil + NADPH + H(+) [RHEA:17845]

Sub-pathway: riboflavin from 2-hydroxy-3-oxobutyl phosphate and 5-amino-6-(D-ribitylamino)uracil
Step 1 of 2: 6,7-dimethyl-8-ribityllumazine synthase (EC 2.5.1.78). Genes: ribH (G1H11_01475, A0A6N9YG61)
  (2S)-2-hydroxy-3-oxobutyl phosphate + 5-amino-6-(D-ribitylamino)uracil = 6,7-dimethyl-8-(1-D-ribityl)lumazine + phosphate + 2 H2O + H(+) [RHEA:26152]

Pathway: riboflavin biosynthesis (cofactor biosynthesis) in Phytoactinopolyspora alkaliphila.
